Organism: Brassica oleracea
Source: MapMan bin assignment (PLAZA 5.0)

Genes assigned to this bin (3):
- BolC1t00801H
- BolC7t46280H
- BolC3t21162H

MapMan bin: Protein homeostasis > autophagy > initiation complex > multifunctional scaffold component ATG11
Identifier: 19.3.1.3
Parent bin: Protein homeostasis > autophagy > initiation complex
